16bestgem Fragilariopsis cylindrus: protein N-glycosylation initial phase (eukaryotic)
Organism: Fragilariopsis cylindrus
16 reactions and 41 genes.

- UDP-α-D-glucose + a dolichyl phosphate => a dolichyl β-D-glucosyl phosphate + UDP in the cytosol. UDP-glucose dolichyl-phosphate glucosyltransferase, encoded by (FRACYDRAFT_183870) or (FRACYDRAFT_187550).
- a dolichyl β-D-glucosyl phosphate + α-D-Man-(1→2)-α-D-Man-(1→2)-α-D-Man-(1→3)-[α-D-Man-(1→2)-α-D-Man-(1→3)-[α-D-Man-(1→2)-α-D-Man-(1→6)]-α-D-Man-(1→6)]-β-D-Man-(1→4)-β-D-GlcNAc-(1→4)-α-D-GlcNAc-diphosphodolichol => α-D-Glc-(1→3)-α-D-Man-(1→2)-α-D-Man-(1→2)-α-D-Man-(1→3)-[α-D-Man-(1→2)-α-D-Man-(1→3)-[α-D-Man-(1→2)-α-D-Man-(1→6)]-α-D-Man-(1→6)]-β-D-Man-(1→4)-β-D-GlcNAc-(1→4)-α-D-GlcNAc-diphosphodolichol + a dolichyl phosphate + H+ in the cytosol. ALG6, encoded by (FRACYDRAFT_193959) or (FRACYDRAFT_139492) or (FRACYDRAFT_218526).
- a dolichyl β-D-glucosyl phosphate + α-D-Glc-(1→3)-α-D-Man-(1→2)-α-D-Man-(1→2)-α-D-Man-(1→3)-[α-D-Man-(1→2)-α-D-Man-(1→3)-[α-D-Man-(1→2)-α-D-Man-(1→6)]-α-D-Man-(1→6)]-β-D-Man-(1→4)-β-D-GlcNAc-(1→4)-α-D-GlcNAc-diphosphodolichol => α-D-Glc-(1→3)-α-D-Glc-(1→3)-α-D-Man-(1→2)-α-D-Man-(1→2)-α-D-Man-(1→3)-[α-D-Man-(1→2)-α-D-Man-(1→3)-[α-D-Man-(1→2)-α-D-Man-(1→6)]-α-D-Man-(1→6)]-β-D-Man-(1→4)-β-D-GlcNAc-(1→4)-α-D-GlcNAc-diphosphodolichol + a dolichyl phosphate + H+ in the cytosol. dolichyl-P-Glc:Glc1Man2GlcNAc2-PPdolichol α-1,3-glucosyltransferase, encoded by FRACYDRAFT_139492.
- a dolichyl β-D-glucosyl phosphate + α-D-Glc-(1→3)-α-D-Glc-(1→3)-α-D-Man-(1→2)-α-D-Man-(1→2)-α-D-Man-(1→3)-[α-D-Man-(1→2)-α-D-Man-(1→3)-[α-D-Man-(1→2)-α-D-Man-(1→6)]-α-D-Man-(1→6)]-β-D-Man-(1→4)-β-D-GlcNAc-(1→4)-α-D-GlcNAc-diphosphodolichol => α-D-Glc-(1→2)-α-D-Glc-(1→3)-α-D-Glc-(1→3)-α-D-Man-(1→2)-α-D-Man-(1→2)-α-D-Man-(1→3)-[α-D-Man-(1→2)-α-D-Man-(1→3)-[α-D-Man-(1→2)-α-D-Man-(1→6)]-α-D-Man-(1→6)]-β-D-Man-(1→4)-β-D-GlcNAc-(1→4)-α-D-GlcNAc-diphosphodolichol + a dolichyl phosphate + H+ in the cytosol. ALG10, encoded by (FRACYDRAFT_193959) or (FRACYDRAFT_139492).
- α-D-Glc-(1→2)-α-D-Glc-(1→3)-α-D-Glc-(1→3)-α-D-Man-(1→2)-α-D-Man-(1→2)-α-D-Man-(1→3)-[α-D-Man-(1→2)-α-D-Man-(1→3)-[α-D-Man-(1→2)-α-D-Man-(1→6)]-α-D-Man-(1→6)]-β-D-Man-(1→4)-β-D-GlcNAc-(1→4)-α-D-GlcNAc-diphosphodolichol + a [protein]-L-asparagine => a dolichyl diphosphate + Glc3Man9(GlcNAc)2-[protein] + H+ in the cytosol. putative oligosaccharyl transferase, encoded by (FRACYDRAFT_238834) or (FRACYDRAFT_211493) or (FRACYDRAFT_267132) or (FRACYDRAFT_208091 and FRACYDRAFT_169299) or (FRACYDRAFT_164615) or (FRACYDRAFT_169299) or (FRACYDRAFT_208091).
- GDP-α-D-mannose + a dolichyl phosphate => a dolichyl β-D-mannosyl phosphate + GDP in the cytosol. GDP-Man:DolP mannosyltransferase, encoded by (FRACYDRAFT_232330) or (FRACYDRAFT_183870) or (FRACYDRAFT_267237).
- a dolichyl β-D-mannosyl phosphate + α-D-Man-(1→2)-α-D-Man-(1→2)-α-D-Man-(1→3)-[α-D-Man-(1→6)]-β-D-Man-(1→4)-β-D-GlcNAc-(1→4)-α-D-GlcNAc-diphosphodolichol => α-D-Man-(1→2)-α-D-Man-(1→2)-α-D-Man-(1→3)-[α-D-Man-(1→3)-α-D-Man-(1→6)]-β-D-Man-(1→4)-β-D-GlcNAc-(1→4)-α-D-GlcNAc-diphosphodolichol + a dolichyl phosphate + H+ in the cytosol. ALG3, encoded by (FRACYDRAFT_206086) or (FRACYDRAFT_180557) or (FRACYDRAFT_180734) or (FRACYDRAFT_237312 and FRACYDRAFT_216252) or (FRACYDRAFT_238580 and FRACYDRAFT_250682 and FRACYDRAFT_254752 and FRACYDRAFT_179452 and FRACYDRAFT_232341 and FRACYDRAFT_268833).
- a dolichyl β-D-mannosyl phosphate + α-D-Man-(1→2)-α-D-Man-(1→2)-α-D-Man-(1→3)-[α-D-Man-(1→3)-α-D-Man-(1→6)]-β-D-Man-(1→4)-β-D-GlcNAc-(1→4)-α-D-GlcNAc-diphosphodolichol => α-D-Man-(1→2)-α-D-Man-(1→2)-α-D-Man-(1→3)-[α-D-Man-(1→2)-α-D-Man-(1→3)-α-D-Man-(1→6)]-β-D-Man-(1→4)-β-D-GlcNAc-(1→4)-α-D-GlcNAc-diphosphodolichol + a dolichyl phosphate + H+ in the cytosol. ALG9, encoded by (FRACYDRAFT_196804) or (FRACYDRAFT_183177 and FRACYDRAFT_235261).
- a dolichyl β-D-mannosyl phosphate + α-D-Man-(1→2)-α-D-Man-(1→2)-α-D-Man-(1→3)-[α-D-Man-(1→2)-α-D-Man-(1→3)-α-D-Man-(1→6)]-β-D-Man-(1→4)-β-D-GlcNAc-(1→4)-α-D-GlcNAc-diphosphodolichol => α-D-Man-a-(1→2)-α-D-Man-(1→2)-α-D-Man-(1→3)-[α-D-Man-(1→2)-α-D-Man-(1→3)-[α-D-Man-(1→6)]-α-D-Man-(1→6)]-β-D-Man-(1→4)-β-D-GlcNAc-(1→4)-α-D-GlcNAc-diphosphodolichol + a dolichyl phosphate + H+ in the cytosol. ALG12, encoded by (FRACYDRAFT_247580) or (FRACYDRAFT_183417) or (FRACYDRAFT_244326 and FRACYDRAFT_247943 and FRACYDRAFT_247580).
- a dolichyl β-D-mannosyl phosphate + α-D-Man-a-(1→2)-α-D-Man-(1→2)-α-D-Man-(1→3)-[α-D-Man-(1→2)-α-D-Man-(1→3)-[α-D-Man-(1→6)]-α-D-Man-(1→6)]-β-D-Man-(1→4)-β-D-GlcNAc-(1→4)-α-D-GlcNAc-diphosphodolichol => a dolichyl phosphate + H+ + α-D-Man-(1→2)-α-D-Man-(1→2)-α-D-Man-(1→3)-[α-D-Man-(1→2)-α-D-Man-(1→3)-[α-D-Man-(1→2)-α-D-Man-(1→6)]-α-D-Man-(1→6)]-β-D-Man-(1→4)-β-D-GlcNAc-(1→4)-α-D-GlcNAc-diphosphodolichol in the cytosol. ALG9, encoded by (FRACYDRAFT_183177 and FRACYDRAFT_235261) or (FRACYDRAFT_196804).
- UDP-N-acetyl-α-D-glucosamine + a dolichyl phosphate => UMP + N-acetyl-α-D-glucosaminyl-diphosphodolichol in the cytosol. 2.7.8.15-RXN, encoded by (FRACYDRAFT_187013) or (FRACYDRAFT_184677).
- N-acetyl-α-D-glucosaminyl-diphosphodolichol + UDP-N-acetyl-α-D-glucosamine => N-acetyl-β-D-glucosaminyl-(1→4)-N-acetyl-α-D-glucosaminyl-diphosphodolichol + H+ + UDP in the cytosol. N,N'-diacetylchitobiosylpyrophosphoryldolichol synthase, encoded by (FRACYDRAFT_267685) or (FRACYDRAFT_154723) or (FRACYDRAFT_241864) or (FRACYDRAFT_194942).
- GDP-α-D-mannose + N-acetyl-β-D-glucosaminyl-(1→4)-N-acetyl-α-D-glucosaminyl-diphosphodolichol => β-D-Man-(1→4)-β-D-GlcNAc-(1→4)-α-D-GlcNAc-diphosphodolichol + GDP + H+ in the cytosol. GDP-mannose-dolichol diphosphochitobiose mannosyltransferase, encoded by FRACYDRAFT_273942.
- GDP-α-D-mannose + β-D-Man-(1→4)-β-D-GlcNAc-(1→4)-α-D-GlcNAc-diphosphodolichol => H+ + α-D-Man-(1→3)-β-D-Man-(1→4)-β-D-GlcNAc-(1→4)-α-D-GlcNAc-diphosphodolichol + GDP in the cytosol. ALG2 (gene name, ambiguous), encoded by (FRACYDRAFT_174417) or (FRACYDRAFT_158588).
- α-D-Man-(1→3)-β-D-Man-(1→4)-β-D-GlcNAc-(1→4)-α-D-GlcNAc-diphosphodolichol + GDP-α-D-mannose => α-D-Man-(1→3)-[α-D-Man-(1→6)]-α-D-Man-(1→4)-β-D-GlcNAc-(1→4)-α-D-GlcNAc-diphosphodolichol + H+ + GDP in the cytosol. ALG2 (gene name, ambiguous), encoded by (FRACYDRAFT_174417) or (FRACYDRAFT_158588).
- 2 GDP-α-D-mannose + α-D-Man-(1→3)-[α-D-Man-(1→6)]-α-D-Man-(1→4)-β-D-GlcNAc-(1→4)-α-D-GlcNAc-diphosphodolichol => α-D-Man-(1→2)-α-D-Man-(1→2)-α-D-Man-(1→3)-[α-D-Man-(1→6)]-β-D-Man-(1→4)-β-D-GlcNAc-(1→4)-α-D-GlcNAc-diphosphodolichol + 2 GDP + 2 H+ in the cytosol. ALG11, encoded by (FRACYDRAFT_183873) or (FRACYDRAFT_196804).

Genes: FRACYDRAFT_183870, FRACYDRAFT_187550, FRACYDRAFT_238834, FRACYDRAFT_211493, FRACYDRAFT_267132, FRACYDRAFT_208091, FRACYDRAFT_169299, FRACYDRAFT_164615, FRACYDRAFT_267685, FRACYDRAFT_154723, FRACYDRAFT_241864, FRACYDRAFT_194942, FRACYDRAFT_273942, FRACYDRAFT_232330, FRACYDRAFT_267237, FRACYDRAFT_187013, FRACYDRAFT_184677, FRACYDRAFT_174417, FRACYDRAFT_158588, FRACYDRAFT_183873, FRACYDRAFT_196804, FRACYDRAFT_206086, FRACYDRAFT_180557, FRACYDRAFT_180734, FRACYDRAFT_237312, FRACYDRAFT_216252, FRACYDRAFT_238580, FRACYDRAFT_250682, FRACYDRAFT_254752, FRACYDRAFT_179452, FRACYDRAFT_232341, FRACYDRAFT_268833, FRACYDRAFT_183177, FRACYDRAFT_235261, FRACYDRAFT_247580, FRACYDRAFT_183417, FRACYDRAFT_244326, FRACYDRAFT_247943, FRACYDRAFT_193959, FRACYDRAFT_139492, FRACYDRAFT_218526